MapMan bin: Protein modification > phosphorylation > TKL protein kinase superfamily > protein kinase (Crinkly-like)
Species: Vanilla planifolia
Database: MapMan bin assignment (PLAZA 5.0)
Identifier: 18.4.1.26
Parent bin: Protein modification > phosphorylation > TKL protein kinase superfamily

Genes assigned to this bin (1):
- HPP92_025092
